Phosphatidylglycerol biosynthesis in Acetoanaerobium sticklandii DSM 519

Class: Phospholipid metabolism. Proteins placed by automatic annotation (unreviewed entries).

Sub-pathway: phosphatidylglycerol from CDP-diacylglycerol
Step 1 of 2: CDP-diacylglycerol--glycerol-3-phosphate 1-phosphatidyltransferase (EC 2.7.8.5). Genes: pgsA (CLOST_1680, E3PSE6)
  a CDP-1,2-diacyl-sn-glycerol + sn-glycerol 3-phosphate = a 1,2-diacyl-sn-glycero-3-phospho-(1'-sn-glycero-3'-phosphate) + CMP + H(+) [RHEA:12593]
